EIF5A hypusination in Nicotiana attenuata

Class: Protein modification. Proteins placed by automatic annotation (unreviewed entries).

Member: deoxyhypusine monooxygenase (EC 1.14.99.29). Genes: A4A49_02484 (A0A1J6ILH6), A4A49_02037 (A0A314L9M3)
  [eIF5A protein]-deoxyhypusine + AH2 + O2 = [eIF5A protein]-hypusine + A + H2O [RHEA:14101]
